Pathway: D-Amino acid metabolism - Serratia rubidaea
KEGG pathway srz00470
Organism: Serratia rubidaea (Prokaryotes > Bacteria > Enterobacteria > Serratia)
The steps and any description are KEGG's general ones. This genome's genes are matched to them by orthology.
Class: Metabolism > Metabolism of other amino acids

## Reactions
- L-Arginine <=> D-Arginine (R00567, EC 5.1.1.10). Catalysed by amino-acid racemase: AXX16_1879.
- L-Alanine <=> D-Alanine (R00401, EC 5.1.1.1). Catalysed by alanine racemase: AXX16_0953, AXX16_2641.
- D-Alanine => D-Alanyl-D-alanine. ATP + 2 D-Alanine <=> ADP + Orthophosphate + D-Alanyl-D-alanine (R01150, EC 6.3.2.4). Catalysed by D-alanine-D-alanine ligase: AXX16_3810.
- L-Glutamine <=> D-Glutamine (R00579, EC 5.1.1.10). Catalysed by amino-acid racemase: AXX16_1879.
- D-Glutamine => D-Glutamate. D-Glutamine + H2O <=> D-Glutamate + Ammonia (R01579, EC 3.5.1.2). Catalysed by glutaminase: AXX16_1294.
- D-Glutamate => UDP-N-acetylmuramoyl-L-alanyl-D-glutamate. ATP + UDP-N-acetylmuramoyl-L-alanine + D-Glutamate <=> ADP + Orthophosphate + UDP-N-acetylmuramoyl-L-alanyl-D-glutamate (R02783, EC 6.3.2.9). Catalysed by UDP-N-acetylmuramoylalanine--D-glutamate ligase: AXX16_4390.
- N-Acetyl-D-glutamate <=> N-Acetyl-L-glutamate (R13097, EC 5.1.1.25). Catalysed by L-Ala-D/L-Glu epimerase / N-acetyl-D-glutamate racemase: AXX16_3006.
- L-Glutamate <=> D-Glutamate (R00260, EC 5.1.1.3). Catalysed by glutamate racemase: AXX16_0698.
- L-Serine <=> D-Serine (R00589, EC 5.1.1.10). Catalysed by amino-acid racemase: AXX16_1879.
- D-Serine <=> Pyruvate. D-Serine <=> Pyruvate + Ammonia (R00221, EC 4.3.1.18). Catalysed by D-serine dehydratase: AXX16_2929.
- L-Ornithine <=> D-Ornithine (R00672, EC 5.1.1.10). Catalysed by amino-acid racemase: AXX16_1879.
- D-Phenylalanine => Phenylpyruvate. D-Phenylalanine + H2O + Quinone <=> Phenylpyruvate + Ammonia + Hydroquinone (R01374, EC 1.4.5.1). Catalysed by D-amino-acid dehydrogenase: AXX16_2640.
- L-Cysteine <=> D-Cysteine (R00903, EC 5.1.1.10). Catalysed by amino-acid racemase: AXX16_1879.
- D-Cysteine => Pyruvate. D-Cysteine + H2O <=> Hydrogen sulfide + Ammonia + Pyruvate (R01874, EC 4.4.1.15). Catalysed by D-cysteine desulfhydrase: AXX16_2345.
- LL-2,6-Diaminoheptanedioate <=> meso-2,6-Diaminoheptanedioate (R02735, EC 5.1.1.7). Catalysed by diaminopimelate epimerase: AXX16_0374.
- meso-2,6-Diaminoheptanedioate => L-Lysine. meso-2,6-Diaminoheptanedioate <=> L-Lysine + CO2 (R00451, EC 4.1.1.20). Catalysed by diaminopimelate decarboxylase: AXX16_1496.
- L-Lysine <=> D-Lysine (R00460, EC 5.1.1.10). Catalysed by amino-acid racemase: AXX16_1879.

## Other genes on the map
- AXX16_4386: D-alanine--D-alanine ligase
